EMBL GEMs Mycobacterium heidelbergense DSM 44471: Purine metabolism
Organism: Mycobacterium heidelbergense DSM 44471
3 reactions and 1 gene.
The model file names no subsystems; reactions are grouped by the subsystem or pathway that their identifiers have in BiGG, VMH, KEGG or MetaCyc, so a group may be only a fragment of its pathway.

1. Allantoin transport in via proton symport
   Allantoin [extracellular space] + H+ [extracellular space] ⇌ Allantoin [cytosol] + H+ [cytosol]

2. Deoxyguanosine kinase, EC 2.7.1.113, 2.7.1.145, 2.7.1.74
   ATP + Deoxyguanosine → ADP + DGMP + H+  (cytosol)

3. Nucleoside diphosphate kinase  ATPIDP, EC 2.7.4.6
   ATP + IDP → ADP + ITP  (cytosol)
   Genes: WP_083072029.1